2707299.3 (emmamglass/ProbioticsAndWomensHealth): Riboflavin metabolism
Organism: Adlercreutzia hattorii
8 reactions and 7 genes.
The model file names no subsystems; reactions are grouped by the subsystem or pathway that their identifiers have in BiGG, VMH, KEGG or MetaCyc, so a group may be only a fragment of its pathway.
Gene identifiers with a prefix, such as arn:CGK93_10245, appear to be sequence matches in KEGG and can belong to other species.

reaction | equation | compartment | EC | gene rule | PMID
GTP 7,8-8,9-dihydrolase (diphosphate-forming) | 3 H2O + GTP => Formate + 2,5-Diamino-6-(5'-phosphoribosylamino)-4-pyrimidineone + PPi + 3 H+ | cytosol | 3.5.4.25 | arn:CGK93_10245 or aeq:AEQU_0787 | -
2,5-Diamino-6-hydroxy-4-(5-phosphoribosylamino)-pyrimidine 2-aminohydrolase | H2O + H+ + 2,5-Diamino-6-(5'-phosphoribosylamino)-4-pyrimidineone => 5-Amino-6--5-phosphoribosylaminouracil + NH3 | cytosol | 3.5.4.26 | aeq:AEQU_0785 | -
5-Amino-6-(5-Phosphoribitylamino)Uracil:Nadp+ 1'-Oxidoreductase | 5-Amino-6--5-phosphoribitylaminouracil + NADP <=> NADPH + H+ + 5-Amino-6--5-phosphoribosylaminouracil | cytosol | 1.1.1.193 | aeq:AEQU_0785 | -
3,4-Dihydroxy-2-butanone 4-phosphate synthase | D-Ribulose5-phosphate => Formate + H+ + 3-4-dihydroxy-2-butanone4-phosphate | cytosol | 4.1.99.12 | aeq:AEQU_0787 | -
5-amino-6-(D-ribitylamino)uracil butanedionetransferase | 4--1-D-Ribitylamino-5-aminouracil + 3-4-dihydroxy-2-butanone4-phosphate => 6-7-Dimethyl-8--1-D-ribityllumazine + 2 H2O + Phosphate + H+ | cytosol | 2.5.1.78 | aeq:AEQU_0788 | -
6,7-Dimethyl-8-(1-D-ribityl)lumazine:6,7-dimethyl-8-(1-D-ribityl) | H+ + 2 6-7-Dimethyl-8--1-D-ribityllumazine => Riboflavin + 4--1-D-Ribitylamino-5-aminouracil | cytosol | 2.5.1.9 | obj:EIO64_04890 | -
ATP:riboflavin 5'-phosphotransferase | Riboflavin + ATP <=> ADP + FMN | cytosol | 2.7.1.26 | aeq:AEQU_0969 or sbr:SY1_23010 | -
ATP:FMN adenylyltransferase | ATP + FMN => PPi + FAD | cytosol | 2.7.7.2 | aeq:AEQU_0969 or sbr:SY1_23010 | -